Pathway: Lipopolysaccharide biosynthesis - Pistacia vera (pistachio)
KEGG pathway pvy00540
Organism: Pistacia vera (pistachio) (Eukaryotes > Plants > Eudicots > Sumac family)
Genes are placed on KEGG's reference pathway by orthology. The organism may not use every step.
Class: Metabolism > Glycan biosynthesis and metabolism

KDO2-lipid A biosynthesis, Raetz pathway, LpxL-LpxM type (module M00060, partly present)
1. UDP-N-acetyl-alpha-D-glucosamine => UDP-3-O-(3-hydroxytetradecanoyl)-N-acetylglucosamine. (3R)-3-Hydroxytetradecanoyl-[acyl-carrier protein] + UDP-N-acetyl-alpha-D-glucosamine <=> Acyl-carrier protein + UDP-3-O-(3-hydroxytetradecanoyl)-N-acetylglucosamine (R04567, EC 2.3.1.129). Catalysed by UDP-N-acetylglucosamine acyltransferase: 116110312.
2. UDP-3-O-(3-hydroxytetradecanoyl)-N-acetylglucosamine => UDP-3-O-(3-hydroxytetradecanoyl)-D-glucosamine. UDP-3-O-(3-hydroxytetradecanoyl)-N-acetylglucosamine + H2O <=> UDP-3-O-(3-hydroxytetradecanoyl)-D-glucosamine + Acetate (R04587, EC 3.5.1.108). Catalysed by UDP-3-O-[3-hydroxymyristoyl] N-acetylglucosamine deacetylase: 116130121, 116131692.
3. UDP-3-O-(3-hydroxytetradecanoyl)-D-glucosamine => UDP-2,3-bis(3-hydroxytetradecanoyl)glucosamine. UDP-3-O-(3-hydroxytetradecanoyl)-D-glucosamine + (3R)-3-Hydroxytetradecanoyl-[acyl-carrier protein] <=> UDP-2,3-bis(3-hydroxytetradecanoyl)glucosamine + Acyl-carrier protein (R04550, EC 2.3.1.191). Catalysed by UDP-3-O-[3-hydroxymyristoyl] glucosamine N-acyltransferase: 116114184, 116129020.
4. UDP-2,3-bis(3-hydroxytetradecanoyl)glucosamine => Lipid X. Reaction R04549. No gene is listed for this step.
5. UDP-2,3-bis(3-hydroxytetradecanoyl)glucosamine + Lipid X => Lipid A disaccharide. UDP-2,3-bis(3-hydroxytetradecanoyl)glucosamine + Lipid X <=> UDP + Lipid A disaccharide (R04606, EC 2.4.1.182). Catalysed by lipid-A-disaccharide synthase: 116120292.
6. Lipid A disaccharide => 2,3,2'3'-Tetrakis(3-hydroxytetradecanoyl)-D-glucosaminyl-1,6-beta-D-glucosamine 1,4'-bisphosphate. ATP + Lipid A disaccharide <=> ADP + 2,3,2'3'-Tetrakis(3-hydroxytetradecanoyl)-D-glucosaminyl-1,6-beta-D-glucosamine 1,4'-bisphosphate (R04657, EC 2.7.1.130). Catalysed by tetraacyldisaccharide 4'-kinase: 116137253.
7. 2,3,2'3'-Tetrakis(3-hydroxytetradecanoyl)-D-glucosaminyl-1,6-beta-D-glucosamine 1,4'-bisphosphate => 3-Deoxy-D-manno-octulosonyl-lipid IV(A). 2,3,2'3'-Tetrakis(3-hydroxytetradecanoyl)-D-glucosaminyl-1,6-beta-D-glucosamine 1,4'-bisphosphate + CMP-3-deoxy-D-manno-octulosonate <=> 3-Deoxy-D-manno-octulosonyl-lipid IV(A) + CMP (R04658, EC 2.4.99.12). Catalysed by 3-deoxy-D-manno-octulosonic-acid transferase: 116110134.
8. 3-Deoxy-D-manno-octulosonyl-lipid IV(A) => KDO2-lipid IVA. 3-Deoxy-D-manno-octulosonyl-lipid IV(A) + CMP-3-deoxy-D-manno-octulosonate <=> KDO2-lipid IVA + CMP (R05074, EC 2.4.99.13). Catalysed by 3-deoxy-D-manno-octulosonic-acid transferase: 116110134.
9. KDO2-lipid IVA => Lauroyl-KDO2-lipid IV(A). Reaction R05146. No gene is listed for this step.
10. Lauroyl-KDO2-lipid IV(A) => KDO2-lipid A. Reaction R05075. No gene is listed for this step.

Further reactions
* 3-Deoxy-D-manno-octulosonyl-lipid IV(A) + CMP-3-deoxy-D-manno-octulosonate <=> Di[3-deoxy-D-manno-octulosonyl]-lipid IV(A) + CMP (R06285, EC 2.4.99.13). Catalysed by 3-deoxy-D-manno-octulosonic-acid transferase: 116110134.
